EMBL GEMs Salimicrobium halophilum DSM 4771: genome-scale metabolic model of Salimicrobium halophilum DSM 4771
Built automatically with CarveMe from the RefSeq genome (Machado et al. 2018, PMID 30192979).

The model has 1482 reactions, 1042 metabolites and 734 genes. Metabolites by compartment: cytosol 701, extracellular space 177, periplasm 164.
The model file names no subsystems; reactions are grouped by the subsystem or pathway that their identifiers have in BiGG, VMH, KEGG or MetaCyc, so a group may be only a fragment of its pathway.

Subsystems (reactions, genes):
- Exchange and demand reactions: 175, 0
- Transport, Inner Membrane: 109, 31
- Glycerophospholipid metabolism: 108, 12
- Nucleotide Salvage Pathway: 98, 48
- Transport: 86, 84
- Alternate Carbon Metabolism: 80, 67
- Cofactor and Prosthetic Group Biosynthesis: 78, 80
- Cell Envelope Biosynthesis: 69, 29
- Transport, Outer Membrane Porin: 66, 1
- Membrane Lipid Metabolism: 46, 21
- Transport, extracellular: 40, 35
- Inorganic Ion Transport and Metabolism: 24, 14
- Reactions with no subsystem: 23, 16
- Arginine and proline metabolism: 22, 22
- Purine and Pyrimidine Biosynthesis: 22, 25
- Glycolysis / Gluconeogenesis: 22, 29
- Valine, leucine, and isoleucine metabolism: 19, 17
- Amino acids and related molecules: 19, 16
- Tyrosine, Tryptophan, and Phenylalanine Metabolism: 19, 22
- Methionine Metabolism: 18, 13
- Citric Acid Cycle: 14, 16
- Nucleotides and nucleic acids: 13, 8
- Carbohydrates and related molecules: 13, 10
- Threonine and Lysine Metabolism: 13, 16
- Transport, Outer Membrane: 12, 1
- Cysteine Metabolism: 12, 16
- Oxidative Phosphorylation: 12, 18
- Murein Recycling: 11, 5
- Murein Biosynthesis: 11, 4
- Pentose phosphate pathway: 10, 10
- Folate Metabolism: 9, 9
- Membrane Metabolism: 9, 1
- Glycine and Serine Metabolism: 8, 12
- Nitrogen metabolism: 7, 3
- Valine, leucine and isoleucine degradation: 7, 9
- Fatty Acid Metabolism: 7, 0
- Anaplerotic Reactions: 7, 8
- 4 hydroxyphenylacetate catabolism: 6, 1
- Lipids: 6, 7
- Pyruvate metabolism: 6, 8
- Vitamins and Cofactor Biosynthesis: 6, 4
- Alanine and Aspartate Metabolism: 6, 7
- Histidine metabolism: 6, 7
- Methylglyoxal Metabolism: 5, 6
- Glutamate metabolism: 5, 6
- Nucleotide Metabolism: 4, 4
- Purine metabolism: 4, 3
- Butanoate metabolism: 4, 4
- Pyrimidine metabolism: 4, 4
- Phosphate and sulfur: 4, 3
- Glyoxylate Metabolism: 4, 2
- Central Metabolism: 4, 6
- Fatty Acid Degradation: 3, 8
- TCA cycle: 3, 4
- Amino Acid Metabolism: 3, 2
- Glycerolipid metabolism: 3, 6
- Sulfur metabolism: 3, 2
- Aromatic Compound degradation: 3, 2
- Membrane bioenergetics: 3, 7
- Fatty acid activation: 3, 3
- Galactose metabolism: 3, 1
- Coenzymes and prosthetic groups: 3, 2
- PHAs Metabolism: 2, 1
- Tyrosine metabolism: 2, 1
- Propanoate metabolism: 2, 5
- Nucleotides: 2, 3
- 1 2 Propanediol Catabolism: 2, 0
- Redox Metabolism: 2, 1
- Glycine, serine and threonine metabolism: 2, 3
- Secondary transporters: 2, 1
- Riboflavin metabolism: 2, 2
- Fructose and mannose metabolism: 2, 2
- Energy Metabolism: 2, 0
- Starch and sucrose metabolism: 2, 3
- NAD Metabolism: 2, 3
- Biomass and maintenance functions: 2, 3
- Xylan Metabolism: 2, 1
- Ubiquinone and other terpenoid-quinone biosynthesis: 1, 1
- Benzoate degradation: 1, 2
- Urea cycle and metabolism of amino groups: 1, 1
- Vitamins & Cofactor Biosynthesis: 1, 1
- Alternate Carbon, Butanediol Metabolism: 1, 4
- Pyruvate Met: 1, 1
- Purine metabolism (De novo): 1, 2
- Stickland Reaction: 1, 1
- Alternate Carbon and Nitrogen source, Amines and Polyamines Metabolism: 1, 1
- Other Amino Acid Metabolism: 1, 2
- Folate biosynthesis: 1, 1
- Phenylacetyl-CoA pathway: 1, 0
- Fatty acid synthesis: 1, 0
- One carbon pool by folate: 1, 2
- Glyoxylate and dicarboxylate metabolism: 1, 2
- Glutathione metabolism: 1, 1
- Terpenoid backbone biosynthesis: 1, 2
- Channel-type facilitator: 1, 6
- Phenylalanine metabolism: 1, 0
- Respiration: 1, 1
- Raffinose Metabolism: 1, 1
- Pentose and glucuronate interconversions: 1, 0
- Alanine, aspartate and glutamate metabolism: 1, 0
- Oxidoreduction of electron transfer metabolites: 1, 1
- SUCC transport: 1, 1
- Cofactor and Prosthetic Group Metabolism: 1, 5
- Thiamine metabolism: 1, 1
- Tryptophan metabolism: 1, 2
- Aminosugar metabolism: 1, 1
- Aromatic Compounds Degradation, Toluene Pathway: 1, 0

Biomass reaction Biomass reaction: 0.000215957 10-Formyltetrahydrofolate + 0.497466 L-Alanine + 0.000215957 S-Adenosyl-L-methionine + 0.286451 L-Arginine + 0.233442 L-Asparagine + 0.233442 L-Aspartate + 52.4155 ATP + 0.00504062 Calcium + 0.00504062 Chloride + 0.000557809 Coenzyme A + 9.68419e-05 Co2+ + 0.129292 CTP + 0.000686609 Cu2+ + 0.0886878 L-Cysteine + 0.0253397 DATP + 0.0261638 DCTP + 0.0261638 DGTP + 0.0253397 DTTP + 0.000215957 Flavin adenine dinucleotide oxidized + 0.00650293 Fe2+ + 0.00756142 Fe3+ + 0.254849 L-Glutamine + 0.254849 L-Glutamate + 0.59329 Glycine + 0.208303 GTP + 47.0666 H2O + 0.0917461 L-Histidine + 0.281354 L-Isoleucine + 0.189029 Potassium + 0.436303 L-Leucine + 0.332324 L-Lysine + 0.148832 L-Methionine + 0.00840103 Magnesium + 0.000215957 5,10-Methylenetetrahydrofolate + 0.000669178 Mn2+ + 9.68419e-05 Menaquinol 8 + 0.00177318 Nicotinamide adenine dinucleotide + 0.000432883 Nicotinamide adenine dinucleotide phosphate + 0.179414 L-Phenylalanine + 0.214074 L-Proline + 0.000215957 Pyridoxal 5'-phosphate + 0.000215957 Riboflavin + 0.208977 L-Serine + 0.004201 Sulfate + 0.000215957 5,6,7,8-Tetrahydrofolate + 0.000215957 Thiamine diphosphate + 0.245675 L-Threonine + 0.0550478 L-Tryptophan + 0.133541 L-Tyrosine + 0.0968419 Undecaprenyl-diphospho-N-acetylmuramoyl-(N-acetylglucosamine)-L-ala-D-glu-meso-2,6-diaminopimeloyl-D-ala-D-ala + 0.139553 UTP + 0.409798 L-Valine + 0.000330231 Zinc => 52.2462 ADP + 52.2462 H+ + 52.242 Phosphate + 0.749462 Diphosphate